Organism: Rattus norvegicus (translated from human by orthology)

Regulation collected from pathway and interaction resources:
1. A6K3Z7 acts on [this gene product] [connectomeDB2020; PMID 28126904]
2. Bmp4 acts on [this gene product] [connectomeDB2020; PMID 28126904]
3. Inhbb (Inhibin beta B chain) acts on [this gene product] [connectomeDB2020; PMID 28126904]

Target: Cfc1
Identifier: A0A8I6GC89